A KEGG organism pathway
Organism: Ignicoccus islandicus (Prokaryotes > Archaea > Thermoproteota > Ignicoccus)
Genes are placed on KEGG's reference pathway by orthology. The organism may not use every step.

[Reactions]
  L-Tyrosine <=> 3-(4-Hydroxyphenyl)pyruvate. L-Tyrosine + 2-Oxoglutarate <=> 3-(4-Hydroxyphenyl)pyruvate + L-Glutamate (R00734, EC 2.6.1.1, 2.6.1.9). Catalysed by aspartate aminotransferase: EYM_05700; histidinol-phosphate aminotransferase: EYM_04320.
  Prephenate => 3-(4-Hydroxyphenyl)pyruvate. Prephenate + NAD+ <=> 3-(4-Hydroxyphenyl)pyruvate + CO2 + NADH + H+ (R01728, EC 1.3.1.12). Catalysed by chorismate mutase / prephenate dehydrogenase: EYM_06425.

Name of this pathway: Novobiocin biosynthesis - Ignicoccus islandicus
KEGG pathway iis00401
Class: Metabolism > Biosynthesis of other secondary metabolites
